Chloroalkane and chloroalkene degradation - Chitinophaga caeni
KEGG pathway cbae00625
Organism: Chitinophaga caeni (Prokaryotes > Bacteria > Bacteroidota > Chitinophaga)
Derived from the reference map by orthology, which does not show that the pathway is active here.
Class: Metabolism > Xenobiotics biodegradation and metabolism

Reactions:
  Chloroacetaldehyde => Chloroacetic acid. Chloroacetaldehyde + NAD+ + H2O <=> Chloroacetic acid + NADH + H+ (R05286, EC 1.2.1.3). Catalysed by aldehyde dehydrogenase (NAD+): COR50_06555.
  trans-3-Chloroallyl aldehyde => trans-3-Chloroacrylic acid. trans-3-Chloroallyl aldehyde + H2O <=> trans-3-Chloroacrylic acid + 2 H+ (R05237, EC 1.2.1.3). Catalysed by aldehyde dehydrogenase (NAD+): COR50_06555.
  cis-3-Chloroallyl aldehyde => cis-3-Chloroacrylic acid. cis-3-Chloroallyl aldehyde + H2O <=> cis-3-Chloroacrylic acid + 2 H+ (R05238, EC 1.2.1.3). Catalysed by aldehyde dehydrogenase (NAD+): COR50_06555.
